Nitrogen metabolism - Paracoccus kondratievae
KEGG pathway pkd00910
Organism: Paracoccus kondratievae (Prokaryotes > Bacteria > Alphaproteobacteria > Paracoccus)
The steps and any description are KEGG's general ones. This genome's genes are matched to them by orthology.
Class: Metabolism > Energy metabolism

Denitrification, nitrate => nitrogen (module M00529, complete in this genome)
Step 1: Nitrate <=> Nitrite. Nitrite + Acceptor + H2O <=> Nitrate + Reduced acceptor (R00798, EC 1.7.99.-). Catalysed by nitrate reductase / nitrite oxidoreductase, alpha subunit: F8A10_19655; nitrate reductase / nitrite oxidoreductase, beta subunit: narH (F8A10_19650); nitrate reductase gamma subunit: narI (F8A10_19640).
Step 2: Nitrite => Nitric oxide. Nitric oxide + H2O + Ferricytochrome c <=> Nitrite + Ferrocytochrome c + H+ (R00783, EC 1.7.2.1). Catalysed by nitrite reductase (NO-forming) / hydroxylamine reductase: F8A10_01615. Alternatively: Nitric oxide + H2O + Oxidized azurin <=> Nitrite + Reduced azurin + H+ (R00785, EC 1.7.2.1). Catalysed by nitrite reductase (NO-forming) / hydroxylamine reductase: F8A10_01615.
Step 3: Nitric oxide => Nitrous oxide. 2 Nitric oxide + 2 Ferrocytochrome c + 2 H+ <=> Nitrous oxide + 2 Ferricytochrome c + H2O (R00294, EC 1.7.2.5). Catalysed by nitric oxide reductase subunit B: F8A10_01635.
Step 4: Nitrous oxide => Nitrogen. Nitrogen + 2 Ferricytochrome c + H2O <=> Nitrous oxide + 2 Ferrocytochrome c + 2 H+ (R02804, EC 1.7.2.4). Catalysed by nitrous-oxide reductase: nosZ (F8A10_20080).

Assimilatory nitrate reduction, nitrate => ammonia (module M00531, complete in this genome)
Step 1: Nitrate <=> Nitrite. Reaction R00798 (F8A10_19655, narH, narI), as in step 1 of module M00529.
Step 2: Nitrite => Ammonia. Ammonia + 3 NAD+ + 2 H2O <=> Nitrite + 3 NADH + 3 H+ (R00787, EC 1.7.1.4). Catalysed by nitrite reductase [NAD(P)H] small subunit: nirD (F8A10_13295); nitrite reductase [NAD(P)H] large subunit: F8A10_13300. Alternatively: Ammonia + 3 NADP+ + 2 H2O <=> Nitrite + 3 NADPH + 3 H+ (R00789, EC 1.7.1.4). Catalysed by nitrite reductase [NAD(P)H] small subunit: nirD; nitrite reductase [NAD(P)H] large subunit: F8A10_13300.

Further reactions
  Nitrate => Nitrite. Nitrate + Hydroquinone <=> Nitrite + Quinone + H2O (R09497, EC 1.7.5.1). Catalysed by nitrate reductase / nitrite oxidoreductase, alpha subunit: F8A10_19655; nitrate reductase / nitrite oxidoreductase, beta subunit: narH; nitrate reductase gamma subunit: narI.
  Ammonia => L-Glutamine. ATP + L-Glutamate + Ammonia <=> ADP + Orthophosphate + L-Glutamine (R00253, EC 6.3.1.2). Catalysed by glutamine synthetase: F8A10_05795, glnA (F8A10_14020), F8A10_18755.
  L-Glutamate <=> Ammonia. L-Glutamate + NADP+ + H2O <=> 2-Oxoglutarate + Ammonia + NADPH + H+ (R00248, EC 1.4.1.13, 1.4.1.4). Catalysed by glutamate dehydrogenase (NADP+): F8A10_08045; glutamate synthase (NADPH) large chain: gltB (F8A10_01720); glutamate synthase (NADPH) small chain: F8A10_01730.
  L-Glutamine => L-Glutamate. 2 L-Glutamate + NADP+ <=> L-Glutamine + 2-Oxoglutarate + NADPH + H+ (R00114, EC 1.4.1.13). Catalysed by glutamate synthase (NADPH) large chain: gltB; glutamate synthase (NADPH) small chain: F8A10_01730.
  CO2 => HCO3-. HCO3- + H+ <=> CO2 + H2O (R10092, EC 4.2.1.1). Catalysed by carbonic anhydrase: F8A10_10760.
  Hydroxylamine => Ammonia. Ammonia + NAD+ + H2O <=> Hydroxylamine + NADH + H+ (R00143, EC 1.7.99.1). Catalysed by nitrite reductase (NO-forming) / hydroxylamine reductase: F8A10_01615.
  2-Nitropropane => Nitrite. Ethylnitronate + Oxygen + Reduced FMN <=> Acetaldehyde + Nitrite + FMN + H2O (R00025, EC 1.13.12.16). Catalysed by nitronate monooxygenase: F8A10_00090, F8A10_12360.
  Formamide => Ammonia + Formate. Formamide + H2O <=> Formate + Ammonia (R00524, EC 3.5.1.49). Catalysed by formamidase: F8A10_20580.

Other genes on the map
  F8A10_13305: MFS transporter [K02575]
  F8A10_19660: NarK family nitrate\/nitrite MFS transporter [K02575]

Modules complete in this genome
  Denitrification, nitrate => nitrogen (M00529)
  Assimilatory nitrate reduction, nitrate => ammonia (M00531)
